Methionine Metabolism in Rhodococcus kyotonensis KB10
Subsystem of EMBL GEMs Rhodococcus kyotonensis KB10, a genome-scale metabolic model of Rhodococcus kyotonensis KB10. It holds 16 reactions and 13 genes.
The model file names no subsystems; reactions are grouped by the subsystem or pathway that their identifiers have in BiGG, VMH, KEGG or MetaCyc, so a group may be only a fragment of its pathway.

1. Homoserine O trans acetylase, EC 2.3.1.31
   Acetyl-CoA + L-Homoserine <-> CoA + O Acetyl L homoserine  (cytosol)
   Genes: WP_068428336.1

2. O acetylhomoserine  thiol  lyase, EC 2.5.1.49
   Hydrogen sulfide + O Acetyl L homoserine -> Acetate + H+ + L-Homocysteine  (cytosol)

3. Adenosylhomocysteinase, EC 3.3.1.1
   S-Adenosyl-L-homocysteine + H2O <-> Adenosine + L-Homocysteine  (cytosol)
   Genes: WP_068421640.1

4. Cystathionine beta synthase, EC 4.2.1.22
   L-Homocysteine + L-Serine -> L-Cystathionine + H2O  (cytosol)
   Genes: WP_068432006.1

5. Cystathionine b-lyase, EC 4.4.1.8
   L-Cystathionine + H2O -> L-Homocysteine + Ammonium + Pyruvate  (cytosol)
   Genes: WP_068425231.1 or WP_084423857.1

6. Homocysteine S-methyltransferase, EC 2.1.1.10
   S-Adenosyl-L-methionine + L-Homocysteine -> S-Adenosyl-L-homocysteine + H+ + L-Methionine  (cytosol)
   Genes: WP_068427431.1

7. Cytosine 5 methyltransferase, EC 2.1.1.37
   S-Adenosyl-L-methionine + Cytosine <-> S-Adenosyl-L-homocysteine + H+ + 5-Methylcytosine  (cytosol)

8. Methionine adenosyltransferase, EC 2.5.1.6
   ATP + H2O + L-Methionine -> S-Adenosyl-L-methionine + Phosphate + Diphosphate  (cytosol)
   Genes: WP_068424300.1

9. Methionine oxidation (spontaneous)
   Hydrogen peroxide + L-Methionine -> H2O + L-Methionine Sulfoxide  (cytosol)
   Genes: none (spontaneous)

10. L-methionine-S-oxide reductase, EC 1.8.4.14
   L-Methionine Sulfoxide + Reduced thioredoxin -> H2O + L-Methionine + Oxidized thioredoxin  (cytosol)
   Genes: WP_068420736.1 or WP_068420738.1

11. Methionine oxidation 2 (spontaneous)
   Hydrogen peroxide + L-Methionine -> H2O + L-methionine-R-sulfoxide  (cytosol)
   Genes: none (spontaneous)

12. L-methionine-R-sulfoxide reductase, EC 1.8.4.14
   L-methionine-R-sulfoxide + Reduced thioredoxin -> H2O + L-Methionine + Oxidized thioredoxin  (cytosol)
   Genes: WP_068420738.1 or WP_068424416.1

13. Methionine synthase, EC 2.1.1.13
   5-Methyltetrahydrofolate + L-Homocysteine -> H+ + L-Methionine + 5,6,7,8-Tetrahydrofolate  (cytosol)
   Genes: WP_068424153.1

14. Homoserine O-succinyltransferase, EC 2.3.1.46
   L-Homoserine + Succinyl-CoA -> CoA + O-Succinyl-L-homoserine  (cytosol)

15. O-succinylhomoserine lyase (L-cysteine), EC 2.5.1.48
   L-Cysteine + O-Succinyl-L-homoserine -> L-Cystathionine + H+ + Succinate  (cytosol)
   Genes: WP_068432487.1 and WP_084423557.1

16. O succinylhomoserine lyase  elimination   reversible, EC 4.2.99.9
   H2O + O-Succinyl-L-homoserine -> 2-Oxobutanoate + H+ + Ammonium + Succinate  (cytosol)
   Genes: WP_068432487.1 and WP_084423557.1

Genes: WP_068421640.1, WP_068425231.1, WP_084423857.1, WP_068432006.1, WP_068427431.1, WP_068428336.1, WP_068424300.1, WP_068424153.1, WP_068420736.1, WP_068420738.1, WP_068424416.1, WP_068432487.1, WP_084423557.1